Organism: Avicennia marina
Source: MapMan bin assignment (PLAZA 5.0)

Genes assigned to this bin (2):
- MSTRG.12319
- MSTRG.17806

MapMan bin: Secondary metabolism > terpenoids > methylerythritol phosphate (MEP) pathway > 4-hydroxy-3-methylbut-2-enyl diphosphate synthase
Identifier: 9.1.2.7
Parent bin: Secondary metabolism > terpenoids > methylerythritol phosphate (MEP) pathway
